Sphingolipid metabolism - Nocardia gipuzkoensis
KEGG pathway ngp00600
Organism: Nocardia gipuzkoensis (Prokaryotes > Bacteria > Actinomycetota > Nocardia)
The steps and any description are KEGG's general ones. This genome's genes are matched to them by orthology.
Only part of this genome's gene assignments is listed here.
Class: Metabolism > Lipid metabolism

## Reactions
N-Acylsphingosine => Sphingosine. N-Acylsphingosine + H2O <=> Fatty acid + Sphingosine (R01494, EC 3.5.1.23). Catalysed by neutral ceramidase: LTT66_16515.
Dihydroceramide => Sphinganine. Dihydroceramide + H2O <=> Fatty acid + Sphinganine (R06518, EC 3.5.1.23). Catalysed by neutral ceramidase: LTT66_16515.
Phytoceramide => Phytosphingosine. Phytoceramide + H2O <=> Fatty acid + Phytosphingosine (R06528, EC 3.5.1.23). Catalysed by neutral ceramidase: LTT66_16515.
